L-proline biosynthesis in Medioppia subpectinata

Class: Amino-acid biosynthesis. Proteins placed by automatic annotation (unreviewed entries).

Sub-pathway: L-glutamate 5-semialdehyde from L-glutamate
Step 2 of 2: glutamate-5-semialdehyde dehydrogenase (EC 1.2.1.41); glutamate 5-kinase (EC 2.7.2.11). Genes: OSB1V03_LOCUS12702 (A0A7R9L1S4)
  L-glutamate 5-semialdehyde + phosphate + NADP(+) = L-glutamyl 5-phosphate + NADPH + H(+) [RHEA:19541]
  L-glutamate + ATP = L-glutamyl 5-phosphate + ADP [RHEA:14877]

Not placed at a step:
Other members. Genes: OSB1V03_LOCUS14287 (A0A7R9L4Q2), OSB1V03_LOCUS7139 (A0A7R9PZI9)
